Organism: Petunia axillaris
Source: MapMan bin assignment (PLAZA 5.0)

Genes assigned to this bin (1):
- Peaxi162Scf00007g00131

MapMan bin: Lipid metabolism > lipid A biosynthesis > lipid-A-disaccharide synthase (LpxB)
Identifier: 5.6.4
Parent bin: Lipid metabolism > lipid A biosynthesis
